Polycomb repressive complex - Corticium candelabrum
KEGG pathway cclm03083
Organism: Corticium candelabrum (Eukaryotes > Animals > other Metazoa > Poriferans)
Derived from the reference map by orthology, which does not show that the pathway is active here.
Only part of this genome's gene assignments is listed here.
Class: Genetic Information Processing > Chromosome

[Genes]
- 134193144: S-phase kinase-associated protein 1 [K03094]
- 134190887: casein kinase II subunit beta-like [K03115]
- 134190171: E1A/CREB-binding protein [K04498; EC 2.3.1.48]
- 134196391: transcription factor Dp-1 [K04683]
- 134183782: histone deacetylase 1/2 [K06067; EC 3.5.1.98]
- 134192250: ubiquitin-conjugating enzyme E2 D [K06689; EC 2.3.2.23]
- 134179716: transcription factor YY [K09201]
- 134181015: E3 ubiquitin-protein ligase RNF1/2 [K10695; EC 2.3.2.27]
- 134186841: histone-binding protein RBBP4 [K10752]
- 134197205: [histone H3]-lysine27 N-trimethyltransferase EZH2 [K11430; EC 2.1.1.356]
- 134190812: polycomb protein EED [K11462]
- 134191374: metal regulatory transcription factor 2 [K11485]
- 134184430: ubiquitin carboxyl-terminal hydrolase 7 [K11838; EC 3.4.19.12]
- 134188773: pre-rRNA-processing protein IPI1 [K14827]
